Organism: Citrus sinensis
Source: SweetorangeCyc enzyme list, placed on PMN pathways by enzyme name (computationally predicted pathway/genome database)

Reaction steps:
1. H2O + adenosine => D-ribofuranose + adenine (EC 3.2.2.7)
   enzyme: adenosine nucleosidase, encoded by ORANGE1.1G003674M.G, ORANGE1.1G003794M.G
2. adenine + 5-phospho-α-D-ribose 1-diphosphate => AMP + diphosphate (EC 2.4.2.7)
   enzyme: adenine phosphoribosyltransferase, encoded by ORANGE1.1G030119M.G, ORANGE1.1G047783M.G, ORANGE1.1G024917M.G, ORANGE1.1G028297M.G, ORANGE1.1G034952M.G

Genes (7): ORANGE1.1G003674M.G, ORANGE1.1G003794M.G, ORANGE1.1G030119M.G, ORANGE1.1G047783M.G, ORANGE1.1G024917M.G, ORANGE1.1G028297M.G, ORANGE1.1G034952M.G

The pathway described above is: adenine and adenosine salvage II

Identifier: PWY-6605
Synonyms: adenosine nucleosides salvage II
Pathway class: Adenine and Adenosine Salvage
Linked pathways: adenosine -> adenosine nucleotides degradation II
Evidence in the reference record: experimental

Summary (from the reference record of this pathway):
Adenosine nucleotides can be synthesized de novo. In that route AMP (AMP) is synthesized via inosine-5'-phosphate (IMP) and adenylo-succinate, which is converted to AMP by the action of adenylosuccinate lyase (see adenosine nucleotides de novo biosynthesis). Note that the free base adenine or the ribonucleoside adenosine are not produced via the de novo pathway. Many organisms can also recycle adenosine nucleotides by a combination of degradation and salvage pathways. The degradation pathways are responsible for the conversion of the nucleotides to the nucleoside (adenosine) and free base form (adenine), and further degradation to compounds that can be catabolized to basic building blocks (for example, see adenosine nucleotides degradation II). The pathway described here is found in both prokaryotic and eukaryotic organisms. In it the purine nucleoside is first hydrolyzed to ribose and an adenine base by nucleoside hydrolases. The bases are then converted to the mononucleotide form AMP by adenine-guanine phosphoribosyltransferase, which utilizes 5-phospho-α-D-ribose 1-diphosphate. The pathway has been described in both prokaryotes [PMID 4328693, 11027694] and green plants [PMID 861230, 12010467]. Other routes from adenosine to AMP are described in adenine and adenosine salvage I and adenine and adenosine salvage VI.
